Menaquinone biosynthesis in endosymbiont of Ridgeia piscesae

Class: Quinol/quinone metabolism. Proteins placed by automatic annotation (unreviewed entries).

Sub-pathway: menaquinol from 1,4-dihydroxy-2-naphthoate
Step 1 of 2: 1,4-dihydroxy-2-naphthoate polyprenyltransferase (EC 2.5.1.74). Genes: menA (Ga0074115_11655, A0A0T5ZB33)
  an all-trans-polyprenyl diphosphate + 1,4-dihydroxy-2-naphthoate + H(+) = a 2-demethylmenaquinol + CO2 + diphosphate [RHEA:26478]
Step 2 of 2: demethylmenaquinone methyltransferase (EC 2.1.1.163); 2-methoxy-6-polyprenyl-1,4-benzoquinol methylase (EC 2.1.1.201). Genes: ubiE (Ga0074115_10267, A0A0T5YTN5)
  a 2-demethylmenaquinol + S-adenosyl-L-methionine = a menaquinol + S-adenosyl-L-homocysteine + H(+) [RHEA:42640]
  a 2-methoxy-6-(all-trans-polyprenyl)benzene-1,4-diol + S-adenosyl-L-methionine = a 5-methoxy-2-methyl-3-(all-trans-polyprenyl)benzene-1,4-diol + S-adenosyl-L-homocysteine + H(+) [RHEA:28286]

Not placed at a step:
Member: o-succinylbenzoate synthase (EC 4.2.1.113). Genes: menC (Ga0074115_11656, A0A0T5YXG0)
  (1R,6R)-6-hydroxy-2-succinyl-cyclohexa-2,4-diene-1-carboxylate = 2-succinylbenzoate + H2O [RHEA:10196]
Member: 2-succinyl-5-enolpyruvyl-6-hydroxy-3-cyclohexene-1-carboxylic-acid synthase (EC 2.2.1.9). Genes: menD (Ga0074115_11652, A0A0T5YYG0)
  isochorismate + 2-oxoglutarate + H(+) = 5-enolpyruvoyl-6-hydroxy-2-succinyl-cyclohex-3-ene-1-carboxylate + CO2 [RHEA:25593]
Member: 1,4-dihydroxy-2-naphthoyl-CoA synthase (EC 4.1.3.36). Genes: menB (Ga0074115_11654, A0A0T5YXA7)
  2-succinylbenzoyl-CoA + H(+) = 1,4-dihydroxy-2-naphthoyl-CoA + H2O [RHEA:26562]
